One subsystem of EMBL GEMs Desulfovibrio mexicanus DSM 13116, a genome-scale metabolic model of Desulfovibrio mexicanus DSM 13116: 3 reactions and 6 genes.
The model file names no subsystems; reactions are grouped by the subsystem or pathway that their identifiers have in BiGG, VMH, KEGG or MetaCyc, so a group may be only a fragment of its pathway.

1. FRD5, EC 1.3.99.1
   Fumarate + Menaquinol 6 → Succinate + Menaquinone 6  (cytosol)
   Genes: WP_089275488.1 and WP_089275489.1 and WP_089275504.1

2. Pyruvate carboxylase, EC 6.4.1.1
   ATP + Bicarbonate + Pyruvate → ADP + H+ + Oxaloacetate + Phosphate  (cytosol)
   Genes: WP_089271251.1 or WP_089273232.1

3. Pyruvate dehydrogenase (dihydrolipoamide dehydrogenase) reversible, EC 1.8.1.4
   NAD+ + Dihydrolipoamide → H+ + NADH + Lipoamide  (cytosol)
   Genes: WP_089272649.1

Subsystem: TCA cycle